Coenzyme F420 biosynthesis in Ancylobacter tetraedralis

Class: Cofactor biosynthesis. Proteins placed by automatic annotation (unreviewed entries).

Member: 3-phospho-D-glycerate guanylyltransferase (EC 2.7.7.106). Genes: fbiD (FHS55_000807, A0A839Z5I2)
  (2R)-3-phosphoglycerate + GTP + H(+) = 3-[(R)-glyceryl]-diphospho-5'-guanosine + diphosphate [RHEA:63440]
